Organism: Solanum lycopersicum
Source: MapMan bin assignment (MapMan store resource 539)

Genes assigned to this bin (1):
- LOC101259343 (carbamoyl phosphate synthase arginine-specific large chain, chloroplastic)

MapMan bin: Amino acid metabolism > glutamate group amino acid biosynthesis > glutamate-derived amino acids > arginine > carbamoyl phosphate synthetase heterodimer > large subunit
Identifier: 4.1.1.2.1.1
Parent bin: Amino acid metabolism > glutamate group amino acid biosynthesis > glutamate-derived amino acids > arginine > carbamoyl phosphate synthetase heterodimer
